Organism: Microvirga guangxiensis. Proteins placed by automatic annotation (unreviewed entries).

Sub-pathway: D-fructose 6-phosphate from N-acetylneuraminate
Step 3 of 5: N-acylglucosamine-6-phosphate 2-epimerase (EC 5.1.3.9). Genes: nanE (SAMN02927923_01940, A0A1G5HWG6)
  an N-acyl-D-glucosamine 6-phosphate = an N-acyl-D-mannosamine 6-phosphate [RHEA:23932]

Pathway: N-acetylneuraminate degradation (amino-sugar metabolism) in Microvirga guangxiensis.
